S-adenosylmethioninamine biosynthesis in Trypanosoma theileri

Class: Amine and polyamine biosynthesis. Proteins placed by automatic annotation (unreviewed entries).

Sub-pathway: S-adenosylmethioninamine from S-adenosyl-L-methionine
Step 1 of 1: adenosylmethionine decarboxylase (EC 4.1.1.50). Genes: TM35_000071710 (A0A1X0P1E2)
  S-adenosyl-L-methionine + H(+) = S-adenosyl 3-(methylsulfanyl)propylamine + CO2 [RHEA:15981]

Not placed at a step:
Other members. Genes: TM35_000071700 (A0A1X0P1C0)
